One subsystem of EMBL GEMs Listeria rocourtiae FSL F6 920, a genome-scale metabolic model of Listeria rocourtiae FSL F6 920: 6 reactions and 4 genes.
The model file names no subsystems; reactions are grouped by the subsystem or pathway that their identifiers have in BiGG, VMH, KEGG or MetaCyc, so a group may be only a fragment of its pathway.

1. Murein D,D-carboxypeptidase (murein5p3p) (periplasm), EC 3.4.16.4
   H2O + Two linked disacharide pentapeptide and tripeptide murein units (uncrosslinked, middle of chain) → D-Alanine + Two linked disacharide tetrapeptide and tripeptide murein units (uncrosslinked, middle of chain)  (periplasm)
   Genes: WP_036069636.1 or WP_051994437.1

2. Murein L,D-carboxypeptidase (murein4p4p) (periplasm), EC 3.4.17.13
   H2O + Two linked disacharide tetrapeptide murein units (uncrosslinked, middle of chain) → D-Alanine + Two linked disacharide tetrapeptide and tripeptide murein units (uncrosslinked, middle of chain)  (periplasm)

3. Murein polymerizing transglycosylase
   2 Undecaprenyl-diphospho-N-acetylmuramoyl-(N-acetylglucosamine)-L-ala-D-glu-meso-2,6-diaminopimeloyl-D-ala-D-ala [cytosol] → 2 H+ [cytosol] + 2 Undecaprenyl diphosphate [cytosol] + Two linked disacharide pentapeptide murein units (uncrosslinked, middle of chain) [periplasm]
   Genes: WP_036072314.1

4. Murein crosslinking transpeptidase 1A:(A2pm->D-ala) (periplasm)
   Two linked disacharide pentapeptide murein units (uncrosslinked, middle of chain) → D-Alanine + Two disacharide linked murein units, pentapeptide crosslinked tetrapeptide (A2pm->D-ala) (middle of chain)  (periplasm)
   Genes: WP_036071373.1

5. Murein D,D-carboxypeptidase (murein5px4p) (periplasm), EC 3.4.16.4
   H2O + Two disacharide linked murein units, pentapeptide crosslinked tetrapeptide (A2pm->D-ala) (middle of chain) → D-Alanine + Two disacharide linked murein units, tetrapeptide corsslinked tetrapeptide (A2pm->D-ala) (middle of chain)  (periplasm)
   Genes: WP_036069636.1 or WP_051994437.1

6. Murein crosslinking transpeptidase 1B:(A2pm->A2pm) (periplasm)
   Two linked disacharide pentapeptide murein units (uncrosslinked, middle of chain) → D-Alanyl-D-alanine + Two disacharide linked murein units, pentapeptide corsslinked tripeptide (A2pm->A2pm) (middle of chain)  (periplasm)
   Genes: WP_036071373.1

Subsystem: Murein Biosynthesis